Betaine biosynthesis via choline pathway in Pseudomonas abietaniphila

Class: Amine and polyamine biosynthesis. Proteins placed by automatic annotation (unreviewed entries).

Sub-pathway: betaine from betaine aldehyde
Step 1 of 1: betaine-aldehyde dehydrogenase (EC 1.2.1.8); choline dehydrogenase (EC 1.1.99.1). Genes: betA (SAMN05216605_103149, A0A1G7X2U5)
  betaine aldehyde + NAD(+) + H2O = glycine betaine + NADH + 2 H(+) [RHEA:15305]
  choline + A = betaine aldehyde + AH2 [RHEA:17433]
Step 1 of 1: betaine-aldehyde dehydrogenase (EC 1.2.1.8). Genes: betB (SAMN05216605_103150, A0A1G7X2Z1)
  betaine aldehyde + NAD(+) + H2O = glycine betaine + NADH + 2 H(+) [RHEA:15305]
  betaine aldehyde + NADP(+) + H2O = glycine betaine + NADPH + 2 H(+) [RHEA:30067]

Not placed at a step:
Other members. Genes: betI (SAMN05216605_103151, A0A1G7X332)
